Protein translocation > nucleus > nucleocytoplasmic transport > nuclear pore complex (NPC) > nuclear basket > nucleoporin (NUP50)
Salvia bowleyana, MapMan bin assignment (PLAZA 5.0)

Identifier: 23.5.1.1.5.1
Parent bin: Protein translocation > nucleus > nucleocytoplasmic transport > nuclear pore complex (NPC) > nuclear basket

Genes assigned to this bin (1):
- SalBow2G1612
